# Cellular respiration > glycolysis > methylglyoxal degradation

Organism: Eragrostis curvula
Source: MapMan bin assignment (PLAZA 5.0)

Cellular respiration > glycolysis > methylglyoxal degradation > lactoyl-glutathione lyase (GLX1) (6):
EJB05_09606, EJB05_24241, EJB05_32910, EJB05_36344, EJB05_36399, EJB05_47494

Cellular respiration > glycolysis > methylglyoxal degradation > hydroxy-acyl-glutathione hydrolase (GLX2) (4):
EJB05_06774, EJB05_42356, EJB05_53110, EJB05_56001

Cellular respiration > glycolysis > methylglyoxal degradation > glutathione-independent glyoxalase (GLY-III) (1):
EJB05_40091

Cellular respiration > glycolysis > methylglyoxal degradation > D-lactate dehydrogenase (1):
EJB05_15032

Identifier: 2.1.2
Parent bin: Cellular respiration > glycolysis
Child terms with annotated genes: Cellular respiration > glycolysis > methylglyoxal degradation > lactoyl-glutathione lyase (GLX1) (6); Cellular respiration > glycolysis > methylglyoxal degradation > hydroxy-acyl-glutathione hydrolase (GLX2) (4); Cellular respiration > glycolysis > methylglyoxal degradation > glutathione-independent glyoxalase (GLY-III) (1); Cellular respiration > glycolysis > methylglyoxal degradation > D-lactate dehydrogenase (1)
